# Glycolysis / Gluconeogenesis - Chanodichthys erythropterus (predatory carp)
KEGG pathway cery00010
Organism: Chanodichthys erythropterus (predatory carp) (Eukaryotes > Animals > Fishes > Cypriniformes)
Derived from the reference map by orthology, which does not show that the pathway is active here.
Class: Metabolism > Carbohydrate metabolism

[Glycolysis (Embden-Meyerhof pathway), glucose => pyruvate (module M00001, complete in this genome)]
1) alpha-D-Glucose => alpha-D-Glucose 6-phosphate. ATP + alpha-D-Glucose <=> ADP + alpha-D-Glucose 6-phosphate (R01786, EC 2.7.1.1, 2.7.1.2). Catalysed by hexokinase: hkdc1 (137020512), hk1 (137020513), hk2 (137034924); glucokinase: gck (137026559). Alternatively: alpha-D-Glucose + ADP <=> alpha-D-Glucose 6-phosphate + AMP (R09085, EC 2.7.1.147). Catalysed by ADP-dependent glucokinase: adpgk2 (137006521), adpgk (137014715).
2) alpha-D-Glucose 6-phosphate <=> D-Fructose 6-phosphate (R13199, EC 5.3.1.9). Catalysed by glucose-6-phosphate isomerase: gpia (137014763), gpib (137022976).
3) D-Fructose 6-phosphate => D-Fructose 1,6-bisphosphate. ATP + D-Fructose 6-phosphate <=> ADP + D-Fructose 1,6-bisphosphate (R00756, EC 2.7.1.11). Catalysed by 6-phosphofructokinase 1: pfkpb (137003122), pfkma (137008689), pfkmb (137011697), pfkpa (137014368), pfklb (137021333), pfkla (137036509).
4) D-Fructose 1,6-bisphosphate <=> Glycerone phosphate + D-Glyceraldehyde 3-phosphate (R01068, EC 4.1.2.13). Catalysed by fructose-bisphosphate aldolase, class I: aldoca (137004623), aldoab (137008001), aldocb (137013131), aldob (137015542), aldoaa (137017754).
5) Glycerone phosphate <=> D-Glyceraldehyde 3-phosphate. D-Glyceraldehyde 3-phosphate <=> Glycerone phosphate (R01015, EC 5.3.1.1). Catalysed by triosephosphate isomerase (TIM): tpi1a (137002109), tpi1b (137031939).
6) D-Glyceraldehyde 3-phosphate <=> 3-Phospho-D-glyceroyl phosphate. D-Glyceraldehyde 3-phosphate + Orthophosphate + NAD+ <=> 3-Phospho-D-glyceroyl phosphate + NADH + H+ (R01061, EC 1.2.1.12). Catalysed by glyceraldehyde 3-phosphate dehydrogenase (phosphorylating): gapdh (137031095); glyceraldehyde-3-phosphate dehydrogenase (phosphorylating), spermatogenic: gapdhs (137036696).
7) 3-Phospho-D-glyceroyl phosphate <=> 3-Phospho-D-glycerate. ATP + 3-Phospho-D-glycerate <=> ADP + 3-Phospho-D-glyceroyl phosphate (R01512, EC 2.7.2.3). Catalysed by phosphoglycerate kinase: pgk1 (137012894).
8) 3-Phospho-D-glycerate <=> 2-Phospho-D-glycerate. 2-Phospho-D-glycerate <=> 3-Phospho-D-glycerate (R01518, EC 5.4.2.11). Catalysed by 2,3-bisphosphoglycerate-dependent phosphoglycerate mutase: pgam2 (137012407), pgam1a (137020122), pgam1b (137032535); bisphosphoglycerate/phosphoglycerate mutase: bpgm (137015037).
9) 2-Phospho-D-glycerate <=> Phosphoenolpyruvate. 2-Phospho-D-glycerate <=> Phosphoenolpyruvate + H2O (R00658, EC 4.2.1.11). Catalysed by enolase 1/2/3: eno2 (137002107), eno3 (137009174), eno1a (137009227), eno1b (137011662); enolase 4: eno4 (137006406).
10) Phosphoenolpyruvate => Pyruvate. ATP + Pyruvate <=> ADP + Phosphoenolpyruvate (R00200, EC 2.7.1.40). Catalysed by pyruvate kinase: pklr (137002088), pkmb (137014706), pkma (137023491).

[Gluconeogenesis, oxaloacetate => fructose-6P (module M00003, complete in this genome)]
1) Oxaloacetate => Phosphoenolpyruvate. GTP + Oxaloacetate <=> GDP + Phosphoenolpyruvate + CO2 (R00431, EC 4.1.1.32). Catalysed by phosphoenolpyruvate carboxykinase (GTP): pck1 (137010786), pck2 (137013558). Alternatively: ITP + Oxaloacetate <=> IDP + Phosphoenolpyruvate + CO2 (R00726, EC 4.1.1.32). Catalysed by phosphoenolpyruvate carboxykinase (GTP): pck1, pck2.
2) Phosphoenolpyruvate <=> 2-Phospho-D-glycerate. Reaction R00658 (eno2, eno3, eno1a, eno1b, eno4), as in step 9 of module M00001.
3) 2-Phospho-D-glycerate <=> 3-Phospho-D-glycerate. Reaction R01518 (pgam2, pgam1a, pgam1b, bpgm), as in step 8 of module M00001.
4) 3-Phospho-D-glycerate <=> 3-Phospho-D-glyceroyl phosphate. Reaction R01512 (pgk1), as in step 7 of module M00001.
5) 3-Phospho-D-glyceroyl phosphate <=> D-Glyceraldehyde 3-phosphate. Reaction R01061 (gapdh, gapdhs), as in step 6 of module M00001.
6) D-Glyceraldehyde 3-phosphate <=> Glycerone phosphate. Reaction R01015 (tpi1a, tpi1b), as in step 5 of module M00001.
7) Glycerone phosphate + D-Glyceraldehyde 3-phosphate <=> D-Fructose 1,6-bisphosphate. Reaction R01068 (aldoca, aldoab, aldocb, aldob, aldoaa), as in step 4 of module M00001.
8) D-Fructose 1,6-bisphosphate => D-Fructose 6-phosphate. D-Fructose 1,6-bisphosphate + H2O <=> D-Fructose 6-phosphate + Orthophosphate (R00762, EC 3.1.3.11). Catalysed by fructose-1,6-bisphosphatase I: fbp1b (137033697), fbp1a (137033822), fbp2 (137035074).

[Pyruvate oxidation, pyruvate => acetyl-CoA (module M00307, complete in this genome)]
1) Pyruvate + Thiamin diphosphate => 2-(alpha-Hydroxyethyl)thiamine diphosphate. Pyruvate + Thiamin diphosphate <=> 2-(alpha-Hydroxyethyl)thiamine diphosphate + CO2 (R00014, EC 1.2.4.1). Catalysed by pyruvate dehydrogenase E1 component subunit alpha: pdha1b (137014098), pdha1a (137034795); pyruvate dehydrogenase E1 component subunit beta: pdhb (137029243).
2) 2-(alpha-Hydroxyethyl)thiamine diphosphate + Enzyme N6-(lipoyl)lysine <=> [Dihydrolipoyllysine-residue acetyltransferase] S-acetyldihydrolipoyllysine + Thiamin diphosphate (R03270, EC 1.2.4.1). Catalysed by pyruvate dehydrogenase E1 component subunit alpha: pdha1b, pdha1a; pyruvate dehydrogenase E1 component subunit beta: pdhb.
3) [Dihydrolipoyllysine-residue acetyltransferase] S-acetyldihydrolipoyllysine <=> Acetyl-CoA + Enzyme N6-(dihydrolipoyl)lysine. Acetyl-CoA + Enzyme N6-(dihydrolipoyl)lysine <=> CoA + [Dihydrolipoyllysine-residue acetyltransferase] S-acetyldihydrolipoyllysine (R02569, EC 2.3.1.12). Catalysed by pyruvate dehydrogenase E2 component (dihydrolipoyllysine-residue acetyltransferase): dlat (137012159).
- Alternative to steps 1-3: Pyruvate => Acetyl-CoA. Pyruvate + CoA + NAD+ <=> Acetyl-CoA + CO2 + NADH + H+ (R00209, EC 1.2.1.104). Catalysed by pyruvate dehydrogenase E1 component subunit alpha: pdha1b, pdha1a; pyruvate dehydrogenase E1 component subunit beta: pdhb; dihydrolipoyl dehydrogenase: dldh (137015256); pyruvate dehydrogenase E2 component (dihydrolipoyllysine-residue acetyltransferase): dlat.
4) Enzyme N6-(dihydrolipoyl)lysine <=> Enzyme N6-(lipoyl)lysine. Enzyme N6-(dihydrolipoyl)lysine + NAD+ <=> Enzyme N6-(lipoyl)lysine + NADH + H+ (R07618, EC 1.8.1.4). Catalysed by dihydrolipoyl dehydrogenase: dldh.

[Further reactions]
- alpha-D-Glucose <=> beta-D-Glucose (R01602, EC 5.1.3.3). Catalysed by aldose 1-epimerase: galm (137019993).
- beta-D-Glucose => beta-D-Glucose 6-phosphate. ATP + beta-D-Glucose <=> ADP + beta-D-Glucose 6-phosphate (R01600, EC 2.7.1.1, 2.7.1.2). Catalysed by hexokinase: hkdc1, hk1, hk2; glucokinase: gck.
- beta-D-Glucose <=> beta-D-Glucose 6-phosphate. beta-D-Glucose + ADP <=> beta-D-Glucose 6-phosphate + AMP (R09086, EC 2.7.1.147). Catalysed by ADP-dependent glucokinase: adpgk2, adpgk.
- alpha-D-Glucose 6-phosphate => alpha-D-Glucose. alpha-D-Glucose 6-phosphate + H2O <=> alpha-D-Glucose + Orthophosphate (R01788, EC 3.1.3.9). Catalysed by glucose-6-phosphatase: g6pc1a.1 (137007442), g6pc3 (137008028), g6pc1a.2 (137008197), g6pc1b (137012046).
- alpha-D-Glucose 6-phosphate <=> beta-D-Glucose 6-phosphate (R02739, EC 5.3.1.9). Catalysed by glucose-6-phosphate isomerase: gpia, gpib.
- alpha-D-Glucose 6-phosphate <=> beta-D-Fructose 6-phosphate (R02740, EC 5.3.1.9). Catalysed by glucose-6-phosphate isomerase: gpia, gpib.
- 3-Phospho-D-glyceroyl phosphate <=> 2,3-Bisphospho-D-glycerate (R01662, EC 5.4.2.4). Catalysed by bisphosphoglycerate/phosphoglycerate mutase: bpgm.
- 2,3-Bisphospho-D-glycerate <=> 3-Phospho-D-glycerate. 2,3-Bisphospho-D-glycerate + Protein histidine <=> 3-Phospho-D-glycerate + Protein N(tau)-phospho-L-histidine (R01516, EC 5.4.2.11). Catalysed by bisphosphoglycerate/phosphoglycerate mutase: bpgm.
- 2,3-Bisphospho-D-glycerate => 2-Phospho-D-glycerate. 2,3-Bisphospho-D-glycerate + H2O <=> 2-Phospho-D-glycerate + Orthophosphate (R09532, EC 3.1.3.80). Catalysed by multiple inositol-polyphosphate phosphatase / 2,3-bisphosphoglycerate 3-phosphatase: minpp1a (137006595), minpp1b (137007645).
- Acetate => Acetyl-CoA. ATP + Acetate + CoA <=> AMP + Diphosphate + Acetyl-CoA (R00235, EC 6.2.1.1). Catalysed by acetyl-CoA synthetase: acss2l (137002837), acss1 (137007156), acss2 (137008731).
- Acetaldehyde <=> Acetate. Acetaldehyde + NAD+ + H2O <=> Acetate + NADH + H+ (R00710, EC 1.2.1.3). Catalysed by aldehyde dehydrogenase (NAD+): aldh3a1 (137004295), aldh3a2a (137004296), aldh3a2b (137012183), aldh16a1 (137017586), 137034720; aldehyde dehydrogenase family 9 member A1: aldh9a1b (137003107), aldh9a1a.1 (137026346); aldehyde dehydrogenase family 7 member A1: aldh7a1 (137028978).
- Acetaldehyde <=> Acetate. Acetaldehyde + NADP+ + H2O <=> Acetate + NADPH + H+ (R00711, EC 1.2.1.5). Catalysed by aldehyde dehydrogenase (NAD(P)+): aldh3b1 (137017678), aldh3b4 (137034958).
- (S)-Lactate <=> Pyruvate. (S)-Lactate + NAD+ <=> Pyruvate + NADH + H+ (R00703, EC 1.1.1.27). Catalysed by L-lactate dehydrogenase: ldhbb (137014722), ldha (137015482), ldhba (137024425).
- Ethanol <=> Acetaldehyde. Ethanol + NADP+ <=> Acetaldehyde + NADPH + H+ (R00746, EC 1.1.1.2). Catalysed by alcohol dehydrogenase (NADP+): akr1a1b (137010713), akr1a1a (137033994).
- Ethanol <=> Acetaldehyde. Ethanol + NAD+ <=> Acetaldehyde + NADH + H+ (R00754, EC 1.1.1.1). Catalysed by S-(hydroxymethyl)glutathione dehydrogenase / alcohol dehydrogenase: adh5l (137014965), zgc:77938 (137015033), adh5 (137017130), adh8b (137020355), 137020356.
- D-Glucose 1-phosphate <=> alpha-D-Glucose 6-phosphate (R00959, EC 5.4.2.2). Catalysed by phosphoglucomutase: 137003060, pgm1 (137011254); phosphoglucomutase / phosphopentomutase: pgm2 (137032747).

[Modules complete in this genome]
- Glycolysis, core module involving three-carbon compounds (M00002)
- Gluconeogenesis, oxaloacetate => fructose-6P (M00003)
- Glycolysis (Embden-Meyerhof pathway), glucose => pyruvate (M00001)
- Pyruvate oxidation, pyruvate => acetyl-CoA (M00307)
